Organism: Phyllostachys edulis
Source: MapMan bin assignment (PLAZA 5.0)

Subgroup 1 (1):
PH02Gene39978

Subgroup 2 (3):
PH02Gene34668, PH02Gene09131, PH02Gene09126

Subgroup 3 (1):
PH02Gene01354

MapMan bin: Amino acid metabolism > degradation > arginine > urease accessory protein activities
Identifier: 4.2.1.3
Parent bin: Amino acid metabolism > degradation > arginine
Child terms with annotated genes: Amino acid metabolism > degradation > arginine > urease accessory protein activities > urease accessory protein (ureD) (1); Amino acid metabolism > degradation > arginine > urease accessory protein activities > urease accessory protein (ureF) (3); Amino acid metabolism > degradation > arginine > urease accessory protein activities > urease accessory protein (ureG) (1)
